Organism: Fragaria vesca
Source: MapMan bin assignment (PLAZA 5.0)

Genes assigned to this bin (30):
FvH4_6g01670, FvH4_2g40620, FvH4_6g36430, FvH4_5g22990, FvH4_6g26660, FvH4_3g00080, FvH4_6g11000, FvH4_1g27990, FvH4_5g21280, FvH4_1g04130, FvH4_4g35980, FvH4_2g20730, FvH4_3g00070, FvH4_6g22540, FvH4_3g16530, FvH4_5g23660, FvH4_6g40170, FvH4_6g11361, FvH4_4g27990, FvH4_4g15780, FvH4_3g01830, FvH4_1g29370, FvH4_7g24880, FvH4_4g31230, FvH4_1g15450,
FvH4_5g17780, FvH4_1g15470, FvH4_6g46323, FvH4_3g14050, FvH4_2g06880

MapMan bin: RNA biosynthesis > transcriptional regulation > MYB  transcription factor superfamily > transcription factor (GARP)
Identifier: 15.5.2.3
Parent bin: RNA biosynthesis > transcriptional regulation > MYB  transcription factor superfamily
